Inorganic Ion Transport and Metabolism in Prevotella corporis DSM 18810 JCM 8529
Subsystem of EMBL GEMs Prevotella corporis DSM 18810 JCM 8529, a genome-scale metabolic model of Prevotella corporis DSM 18810 JCM 8529. It holds 22 reactions and 10 genes.
The model file names no subsystems; reactions are grouped by the subsystem or pathway that their identifiers have in BiGG, VMH, KEGG or MetaCyc, so a group may be only a fragment of its pathway.

- Calcium [cytosol] + Sodium [periplasm] <=> Sodium [cytosol] + Calcium [periplasm]. Calcium / sodium antiporter (1:1), encoded by H515_RS0108310.
- H+ [cytosol] + 2 Chloride [periplasm] => 2 Chloride [cytosol] + H+ [periplasm]. Chloride transport out via proton antiport (2:1) (periplasm), encoded by H515_RS0103195.
- Co2+ [cytosol] + H+ [periplasm] => H+ [cytosol] + Co2+ [periplasm]. Cobalt (Co+2) transport out via proton antiport (periplasm), encoded by H515_RS0107030.
- ATP [cytosol] + H2O [cytosol] + Fe2+ [periplasm] => ADP [cytosol] + Fe2+ [cytosol] + H+ [cytosol] + Phosphate [cytosol]. Iron (II) transport via ABC system (periplasm), encoded by era.
- ATP [cytosol] + H2O [cytosol] + Fe-enterobactin [periplasm] => ADP [cytosol] + Fe-enterobactin [cytosol] + H+ [cytosol] + Phosphate [cytosol]. Fe-enterobactin transport via ABC system (periplasm) (EC 3.6.3.34), no gene assigned.
- FADH2 + 2 Fe-enterobactin => 2 Enterochelin + FAD + 2 Fe2+ + 2 H+ in the cytosol. Fe-enterobactin reduction (Fe(III)-unloading), no gene assigned.
- Enterochelin [periplasm] + H+ [periplasm] => H+ [cytosol] + Enterochelin [extracellular space]. Enterochelin transport (secretion periplasm), no gene assigned.
- H+ [periplasm] + Potassium [periplasm] => H+ [cytosol] + Potassium [cytosol]. Potassium transport in via proton symport (periplasm), encoded by trkA or H515_RS0112345 or (H515_RS0100510 and trkA).
- Magnesium [periplasm] => Magnesium [cytosol]. Magnesium (+2) transport in via diffusion, no gene assigned.
- Mn2+ [cytosol] + H+ [periplasm] => H+ [cytosol] + Mn2+ [periplasm]. Manganese (Mn+2) transport out via proton antiport (periplasm), encoded by H515_RS0107030.
- Sodium [cytosol] + H+ [periplasm] => H+ [cytosol] + Sodium [periplasm]. Sodium transport out via proton antiport (cytoplasm to periplasm), encoded by H515_RS0100240 or WP_028901412.1.
- Ammonium [periplasm] <=> Ammonium [cytosol]. Ammonia reversible transport (periplasm), spontaneous (no gene).
- Nickel [cytosol] + H+ [periplasm] => H+ [cytosol] + Nickel [periplasm]. Nickle (Ni+2) transport out via proton antiport (periplasm), encoded by H515_RS0107030.
- ATP [cytosol] + H2O [cytosol] + Salmochelin-S4-Fe-III [periplasm] => ADP [cytosol] + H+ [cytosol] + Phosphate [cytosol] + Salmochelin-S4-Fe-III [cytosol]. Salmochelin S4 Fe III transport via ABC system periplasm, no gene assigned.
- FADH2 + 2 Salmochelin-S4-Fe-III => FAD + 2 Fe2+ + 2 H+ + 2 Salmochelin-S4 in the cytosol. Salmochelin S4 Fe III reduction Fe III unloading, no gene assigned.
- H+ [periplasm] + Salmochelin-S4 [periplasm] => H+ [cytosol] + Salmochelin-S4 [extracellular space]. Salmochelin S4 transport secretion periplasm, no gene assigned.
- H+ [periplasm] + Sulfate [periplasm] => H+ [cytosol] + Sulfate [cytosol]. Sulfate transport in via proton symport (periplasm to cytoplasm), no gene assigned.
- Cadmium [cytosol] + H+ [periplasm] => H+ [cytosol] + Cadmium [periplasm]. Cadmium (Cd+2) transport out via proton antiport (periplasm), encoded by H515_RS0107030.
- Cadmium [periplasm] => Cadmium [cytosol]. Cadmium (+2) transport in via permease (no H+), no gene assigned.
- ATP [cytosol] + H2O [cytosol] + Zinc [cytosol] => ADP [cytosol] + H+ [cytosol] + Phosphate [cytosol] + Zinc [periplasm]. Zinc (Zn+2) ABC transporter, efflux (periplasm) (EC 3.6.3.5), encoded by H515_RS0107960.
- Zinc [periplasm] => Zinc [cytosol]. Zinc transport in via permease (no H+), no gene assigned.
- Zinc [cytosol] + H+ [periplasm] => H+ [cytosol] + Zinc [periplasm]. Zinc (Zn+2) transport out via proton antiport (periplasm), encoded by H515_RS0107030.